# Pinene, camphor and geraniol degradation - Niabella defluvii
KEGG pathway ndf00907
Organism: Niabella defluvii (Prokaryotes > Bacteria > Bacteroidota > Niabella)
Derived from the reference map by orthology, which does not show that the pathway is active here.
Only part of this genome's gene assignments is listed here.
Class: Metabolism > Metabolism of terpenoids and polyketides

Reactions:
- 3-Hydroxy-3-(4-methylpent-3-en-1-yl)glutaryl-CoA => 7-Methyl-3-oxo-6-octenoyl-CoA. 3-Hydroxy-3-(4-methylpent-3-en-1-yl)glutaryl-CoA <=> 7-Methyl-3-oxo-6-octenoyl-CoA + Acetate (R08090, EC 4.1.3.4). Catalysed by hydroxymethylglutaryl-CoA lyase: KRR40_01335.
